MapMan bin: Photosynthesis > photophosphorylation > photosystem II > photosynthetic acclimation > thylakoid grana stacking > regulatory factor (CURT)
Species: Beta vulgaris
Database: MapMan bin assignment (PLAZA 5.0)
Identifier: 1.1.1.5.4.2
Parent bin: Photosynthesis > photophosphorylation > photosystem II > photosynthetic acclimation > thylakoid grana stacking

Genes assigned to this bin (4):
EL10Ac6g14789, EL10Ac1g00180, EL10Ac1g00323, EL10Ac9g22033
